1-deoxy-D-xylulose 5-phosphate biosynthesis in Klebsiella aerogenes KCTC 2190

Class: Metabolic intermediate biosynthesis. Proteins placed by automatic annotation (unreviewed entries).

Sub-pathway: 1-deoxy-D-xylulose 5-phosphate from D-glyceraldehyde 3-phosphate and pyruvate
Step 1 of 1: 1-deoxy-D-xylulose-5-phosphate synthase (EC 2.2.1.7). Genes: dxs (EAE_12570, A0A0H3FPG6)
  D-glyceraldehyde 3-phosphate + pyruvate + H(+) = 1-deoxy-D-xylulose 5-phosphate + CO2 [RHEA:12605]
